Organism: Tarenaya hassleriana
Source: MapMan bin assignment (PLAZA 5.0)

Exon Junction complex (17):
THA.LOC104807709, THA.LOC104816872, THA.LOC104813616, THA.LOC104824862, THA.LOC104815234, THA.LOC104816996, THA.LOC104811180, THA.LOC104814107, THA.LOC104800435, THA.LOC104817916, THA.LOC104826525, THA.LOC104800686, THA.LOC104809537, THA.LOC104805935, THA.LOC104801496, THA.LOC104813563, THA.LOC104812516

NMD Nonsense-Mediated Decay (16):
THA.LOC104799994, THA.LOC104815973, THA.LOC104807998, THA.LOC104809987, THA.LOC104811190, THA.LOC104813913, THA.LOC104799125, THA.LOC104806760, THA.LOC104820882, THA.LOC104798343, THA.LOC104800573, THA.LOC104807342, THA.LOC104807188, THA.LOC104812160, THA.LOC104806689, THA.LOC104805291

NGD No-Go Decay (7):
THA.LOC104803321, THA.LOC104810689, THA.LOC104814967, THA.LOC104817014, THA.LOC104817409, THA.LOC104818864, THA.LOC104821795

MapMan bin: Protein biosynthesis > mRNA quality control
Identifier: 17.3
Parent bin: Protein biosynthesis
Child terms with annotated genes: Protein biosynthesis > mRNA quality control > Exon Junction complex (EJC) (17); Protein biosynthesis > mRNA quality control > NMD Nonsense-Mediated Decay (16); Protein biosynthesis > mRNA quality control > NGD No-Go Decay (7)
